Pathway: Toluene degradation - Granulosicoccus antarcticus
KEGG pathway gai00623
Organism: Granulosicoccus antarcticus (Prokaryotes > Bacteria > other Gammaproteobacteria > Granulosicoccus)
Genes are placed on KEGG's reference pathway by orthology. The organism may not use every step.
Class: Metabolism > Xenobiotics biodegradation and metabolism

Reactions:
  Benzyl alcohol => Benzaldehyde. Benzyl alcohol + NAD+ <=> Benzaldehyde + NADH + H+ (R01763, EC 1.1.1.90). Catalysed by aryl-alcohol dehydrogenase: xylB_2 (IMCC3135_16810).
  3-Chloro-2-methyldienelactone => 3-Chloro-2-methylmaleylacetate. 3-Chloro-2-methyldienelactone + H2O <=> 3-Chloro-2-methylmaleylacetate (R09220, EC 3.1.1.45). Catalysed by carboxymethylenebutenolidase: clcD (IMCC3135_26085).
  2-Chloro-5-methyl-cis-dienelactone => 2-Chloro-5-methylmaleylacetate. 2-Chloro-5-methyl-cis-dienelactone + H2O <=> 2-Chloro-5-methylmaleylacetate (R09222, EC 3.1.1.45). Catalysed by carboxymethylenebutenolidase: clcD.
